Pathway: Aminobenzoate degradation - Deinococcus radiodurans
KEGG pathway dra00627
Organism: Deinococcus radiodurans (Prokaryotes > Bacteria > Deinococcota > Deinococcus)
Genes are placed on KEGG's reference pathway by orthology. The organism may not use every step.
Class: Metabolism > Xenobiotics biodegradation and metabolism

## Reactions
  Benzoyl phosphate => Benzoate. Benzoyl phosphate + H2O <=> Benzoate + Orthophosphate (R01421, EC 3.6.1.7). Catalysed by acylphosphatase: DR_0929.
  Phenol => 4-Hydroxybenzoate. 4-Hydroxybenzoate <=> Phenol + CO2 (R01238, EC 4.1.1.61). Catalysed by flavin prenyltransferase: DR_2603.
  Benzamide => Benzoate. Benzamide + H2O <=> Benzoate + Ammonia (R05590, EC 3.5.1.4). Catalysed by amidase: DR_1625, DR_1377, DR_0235.

## Compounds on the reference map, across all species
Catechol; Anthranilate; Phenol; 4-Hydroxybenzoate; Benzoate; 2,3-Dihydroxybenzoate; 3,4-Dihydroxybenzoate; Benzaldehyde; Aniline; p-Benzoquinone; Benzoyl-CoA; Hydroquinone; 4-Aminobenzoate; 3-Hydroxyanthranilate; 4-Hydroxybenzaldehyde; 4-Hydroxy-3-methoxy-benzaldehyde; 4-Nitrophenol; Crotonoyl-CoA; 1,2,3-Trihydroxybenzene; (S)-3-Hydroxybutanoyl-CoA; Gallate; o-Methoxyphenol; (R)-Mandelate; (S)-Mandelate; 2-Aminophenol; alpha-Oxo-benzeneacetic acid; Phloroglucinol; 2-Maleylacetate; 4-Nitrocatechol; Anthraniloyl-CoA; 4-Hydroxyaniline; Hydroxylaminobenzene; Phenolic phosphate; Benzene-1,2,4-triol; 4-Hydroxybenzoyl-CoA; (S)-4-Hydroxymandelate; 4-Nitrophenyl phosphate; 4-Hydroxyphenylglyoxylate; 2-Pyrone-4,6-dicarboxylate; 2-Aminomuconate semialdehyde; (1E)-4-Oxobut-1-ene-1,2,4-tricarboxylate; 4-Carboxy-2-hydroxymuconate semialdehyde; 2-Amino-5-oxocyclohex-1-enecarbonyl-CoA; 3-O-Methylgallate; Benzoyl phosphate; Vanillyl alcohol; 4-Aminobenzenesulfonate; Terephthalate; Parathion; Aminoparathion; Paraoxon; Diethylthiophosphoric acid; Diethylphosphoric acid; Vanillate; 4-Carboxy-4'-sulfoazobenzene; 4-Sulfocatechol; 3-Sulfomuconate; 4-Sulfolactone; Dihydrophloroglucinol; Nitrobenzene; Nitrosobenzene; 2-Hydroxy-1,4-benzoquinone; (R)-Mandelamide; 1,4-Cyclohexanedione; Benzonitrile; Benzamide; Syringic acid; 3-Nitrophenol; 3-Hydroxyaminophenol; Aminohydroquinone; Phenylboronic acid; o-Nitrobenzoate; o-Hydroxylaminobenzoate; Cyclopropanecarboxylate; Cyclopropanecarboxyl-CoA; 3-Hydroxy-5-oxohexanoate; 3-Hydroxy-5-oxohexanoyl-CoA; Thiobenzamide; Thiobenzamide S-oxide; Thiobenzamide S,S-dioxide; 5-Carboxyvanillic acid; 4-Carboxy-2-hydroxy-6-methoxy-6-oxohexa-2,4-dienoate; 5,5'-Dehydrodivanillate; 2,2',3-Trihydroxy-3'-methoxy-5,5'-dicarboxybiphenyl; 4-[2-(5-Carboxy-2-hydroxy-3-methoxyphenyl)-2-oxoethylidene]-2-hydroxy-2-pentenedioate; 4-Aminocatechol

## Related pathways
  Benzoate degradation; Tryptophan metabolism
